D-alanine biosynthesis in Yimella lutea

Class: Amino-acid biosynthesis. Proteins placed by automatic annotation (unreviewed entries).

Sub-pathway: D-alanine from L-alanine
Step 1 of 1: alanine racemase (EC 5.1.1.1). Genes: FB459_3246 (A0A542EK31)
  L-alanine = D-alanine [RHEA:20249]
